Phosphatidylserine biosynthesis in Phasianus colchicus

Class: Phospholipid metabolism. Proteins placed by automatic annotation (unreviewed entries).

Member: L-serine-phosphatidylethanolamine phosphatidyltransferase (EC 2.7.8.29). Genes: ENSPCLG00000018399.1 (A0A669QJK6)
  a 1,2-diacyl-sn-glycero-3-phosphoethanolamine + L-serine = a 1,2-diacyl-sn-glycero-3-phospho-L-serine + ethanolamine [RHEA:27606]
  1-hexadecanoyl-2-(9Z-octadecenoyl)-sn-glycero-3-phosphoethanolamine + L-serine = 1-hexadecanoyl-2-(9Z-octadecenoyl)-sn-glycero-3-phospho-L-serine + ethanolamine [RHEA:41484]
  1-(1Z-octadecenyl)-2-(9Z-octadecenoyl)-sn-glycero-3-phosphoethanolamine + L-serine = 1-(1Z-octadecenyl)-2-(9Z-octadecenoyl)-sn-glycero-3-phospho-L-serine + ethanolamine [RHEA:41600]
  1-octadecanoyl-2-(5Z,8Z,11Z,14Z)-eicosatetraenoyl-sn-glycero-3-phosphoethanolamine + L-serine = 1-octadecanoyl-2-(5Z,8Z,11Z,14Z)-eicosatetraenoyl-sn-glycero-3-phosphoserine + ethanolamine [RHEA:41500]
  1-(1Z-octadecenyl)-2-(4Z,7Z,10Z,13Z,16Z,19Z-docosahexaenoyl)-sn-glycero-3-phosphoethanolamine + L-serine = 1-(1Z-octadecenyl)-2-(4Z,7Z,10Z,13Z,16Z,19Z-docosahexaenoyl)-sn-glycero-3-phospho-L-serine + ethanolamine [RHEA:41496]
  1-octadecanoyl-2-(4Z,7Z,10Z,13Z,16Z,19Z-docosahexaenoyl)-sn-glycero-3-phosphoethanolamine + L-serine = 1-octadecanoyl-2-(4Z,7Z,10Z,13Z,16Z,19Z-docosahexaenoyl)-sn-glycero-3-phosphoserine + ethanolamine [RHEA:41492]
  1-hexadecanoyl-2-(4Z,7Z,10Z,13Z,16Z,19Z-docosahexaenoyl)-sn-glycero-3-phosphoethanolamine + L-serine = 1-hexadecanoyl-2-(4Z,7Z,10Z,13Z,16Z,19Z-docosahexaenoyl)-sn-glycero-3-phosphoserine + ethanolamine [RHEA:41488]
  1-octadecanoyl-2-(9Z-octadecenoyl)-sn-glycero-3-phosphoethanolamine + L-serine = 1-octadecanoyl-2-(9Z-octadecenoyl)-sn-glycero-3-phospho-L-serine + ethanolamine [RHEA:40795]
  1-(1Z-octadecenyl)-2-(5Z,8Z,11Z,14Z- eicosatetraenoyl)-sn-glycero-3-phosphoethanolamine + L-serine = 1-(1Z-octadecenyl)-2-(5Z,8Z,11Z,14Z-eicosatetraenoyl)-sn-glycero-3-phospho-L-serine + ethanolamine [RHEA:41604]
Member: L-serine-phosphatidylethanolamine phosphatidyltransferase (EC 2.7.8.29). Genes: ENSPCLG00000018399.1 (A0A669QRU2)
  a 1,2-diacyl-sn-glycero-3-phosphoethanolamine + L-serine = a 1,2-diacyl-sn-glycero-3-phospho-L-serine + ethanolamine [RHEA:27606]
  1-octadecanoyl-2-(4Z,7Z,10Z,13Z,16Z,19Z-docosahexaenoyl)-sn-glycero-3-phosphoethanolamine + L-serine = 1-octadecanoyl-2-(4Z,7Z,10Z,13Z,16Z,19Z-docosahexaenoyl)-sn-glycero-3-phosphoserine + ethanolamine [RHEA:41492]
  1-hexadecanoyl-2-(4Z,7Z,10Z,13Z,16Z,19Z-docosahexaenoyl)-sn-glycero-3-phosphoethanolamine + L-serine = 1-hexadecanoyl-2-(4Z,7Z,10Z,13Z,16Z,19Z-docosahexaenoyl)-sn-glycero-3-phosphoserine + ethanolamine [RHEA:41488]
  1-(1Z-octadecenyl)-2-(9Z-octadecenoyl)-sn-glycero-3-phosphoethanolamine + L-serine = 1-(1Z-octadecenyl)-2-(9Z-octadecenoyl)-sn-glycero-3-phospho-L-serine + ethanolamine [RHEA:41600]
  1-(1Z-octadecenyl)-2-(4Z,7Z,10Z,13Z,16Z,19Z-docosahexaenoyl)-sn-glycero-3-phosphoethanolamine + L-serine = 1-(1Z-octadecenyl)-2-(4Z,7Z,10Z,13Z,16Z,19Z-docosahexaenoyl)-sn-glycero-3-phospho-L-serine + ethanolamine [RHEA:41496]
  1-octadecanoyl-2-(9Z-octadecenoyl)-sn-glycero-3-phosphoethanolamine + L-serine = 1-octadecanoyl-2-(9Z-octadecenoyl)-sn-glycero-3-phospho-L-serine + ethanolamine [RHEA:40795]
  1-octadecanoyl-2-(5Z,8Z,11Z,14Z)-eicosatetraenoyl-sn-glycero-3-phosphoethanolamine + L-serine = 1-octadecanoyl-2-(5Z,8Z,11Z,14Z)-eicosatetraenoyl-sn-glycero-3-phosphoserine + ethanolamine [RHEA:41500]
  1-(1Z-octadecenyl)-2-(5Z,8Z,11Z,14Z- eicosatetraenoyl)-sn-glycero-3-phosphoethanolamine + L-serine = 1-(1Z-octadecenyl)-2-(5Z,8Z,11Z,14Z-eicosatetraenoyl)-sn-glycero-3-phospho-L-serine + ethanolamine [RHEA:41604]
  1-hexadecanoyl-2-(9Z-octadecenoyl)-sn-glycero-3-phosphoethanolamine + L-serine = 1-hexadecanoyl-2-(9Z-octadecenoyl)-sn-glycero-3-phospho-L-serine + ethanolamine [RHEA:41484]
Member: L-serine-phosphatidylethanolamine phosphatidyltransferase (EC 2.7.8.29). Genes: ENSPCLG00000018399.1 (A0A669QMV5)
  a 1,2-diacyl-sn-glycero-3-phosphoethanolamine + L-serine = a 1,2-diacyl-sn-glycero-3-phospho-L-serine + ethanolamine [RHEA:27606]
  1-(1Z-octadecenyl)-2-(5Z,8Z,11Z,14Z- eicosatetraenoyl)-sn-glycero-3-phosphoethanolamine + L-serine = 1-(1Z-octadecenyl)-2-(5Z,8Z,11Z,14Z-eicosatetraenoyl)-sn-glycero-3-phospho-L-serine + ethanolamine [RHEA:41604]
  1-hexadecanoyl-2-(9Z-octadecenoyl)-sn-glycero-3-phosphoethanolamine + L-serine = 1-hexadecanoyl-2-(9Z-octadecenoyl)-sn-glycero-3-phospho-L-serine + ethanolamine [RHEA:41484]
  1-(1Z-octadecenyl)-2-(4Z,7Z,10Z,13Z,16Z,19Z-docosahexaenoyl)-sn-glycero-3-phosphoethanolamine + L-serine = 1-(1Z-octadecenyl)-2-(4Z,7Z,10Z,13Z,16Z,19Z-docosahexaenoyl)-sn-glycero-3-phospho-L-serine + ethanolamine [RHEA:41496]
  1-octadecanoyl-2-(9Z-octadecenoyl)-sn-glycero-3-phosphoethanolamine + L-serine = 1-octadecanoyl-2-(9Z-octadecenoyl)-sn-glycero-3-phospho-L-serine + ethanolamine [RHEA:40795]
  1-hexadecanoyl-2-(4Z,7Z,10Z,13Z,16Z,19Z-docosahexaenoyl)-sn-glycero-3-phosphoethanolamine + L-serine = 1-hexadecanoyl-2-(4Z,7Z,10Z,13Z,16Z,19Z-docosahexaenoyl)-sn-glycero-3-phosphoserine + ethanolamine [RHEA:41488]
  1-octadecanoyl-2-(5Z,8Z,11Z,14Z)-eicosatetraenoyl-sn-glycero-3-phosphoethanolamine + L-serine = 1-octadecanoyl-2-(5Z,8Z,11Z,14Z)-eicosatetraenoyl-sn-glycero-3-phosphoserine + ethanolamine [RHEA:41500]
  1-(1Z-octadecenyl)-2-(9Z-octadecenoyl)-sn-glycero-3-phosphoethanolamine + L-serine = 1-(1Z-octadecenyl)-2-(9Z-octadecenoyl)-sn-glycero-3-phospho-L-serine + ethanolamine [RHEA:41600]
  1-octadecanoyl-2-(4Z,7Z,10Z,13Z,16Z,19Z-docosahexaenoyl)-sn-glycero-3-phosphoethanolamine + L-serine = 1-octadecanoyl-2-(4Z,7Z,10Z,13Z,16Z,19Z-docosahexaenoyl)-sn-glycero-3-phosphoserine + ethanolamine [RHEA:41492]
Member: L-serine-phosphatidylethanolamine phosphatidyltransferase (EC 2.7.8.29). Genes: PTDSS1 (A0A669P701)
  a 1,2-diacyl-sn-glycero-3-phosphoethanolamine + L-serine = a 1,2-diacyl-sn-glycero-3-phospho-L-serine + ethanolamine [RHEA:27606]
  a 1,2-diacyl-sn-glycero-3-phosphocholine + L-serine = a 1,2-diacyl-sn-glycero-3-phospho-L-serine + choline [RHEA:45088]
